Ribosome - Leptospira iowaensis
KEGG pathway liow03010
Organism: Leptospira iowaensis (Prokaryotes > Bacteria > Spirochaetota > Leptospira)
Projected from a reference pathway through KEGG orthologs, so not all of it need apply to this organism.
Only part of this genome's gene assignments is listed here.
Class: Genetic Information Processing > Translation

## Genes
rplA (AB3N60_09805): large subunit ribosomal protein L1 [K02863]
rplJ (AB3N60_09800): large subunit ribosomal protein L10 [K02864]
rplK (AB3N60_09810): large subunit ribosomal protein L11 [K02867]
rplN (AB3N60_09705): large subunit ribosomal protein L14 [K02874]
rplO (AB3N60_09660): large subunit ribosomal protein L15 [K02876]
rplP (AB3N60_09720): large subunit ribosomal protein L16 [K02878]
rplQ (AB3N60_09615): large subunit ribosomal protein L17 [K02879]
rplR (AB3N60_09675): large subunit ribosomal protein L18 [K02881]
rplT (AB3N60_12180): large subunit ribosomal protein L20 [K02887]
rplU (AB3N60_08800): large subunit ribosomal protein L21 [K02888]
rplV (AB3N60_09730): large subunit ribosomal protein L22 [K02890]
rplX (AB3N60_09700): large subunit ribosomal protein L24 [K02895]
rpmA (AB3N60_08810): large subunit ribosomal protein L27 [K02899]
rpmB (AB3N60_04940): large subunit ribosomal protein L28 [K02902]
rpmC (AB3N60_09715): large subunit ribosomal protein L29 [K02904]
rplC (AB3N60_09755): large subunit ribosomal protein L3 [K02906]
rpmD (AB3N60_09665): large subunit ribosomal protein L30 [K02907]
rpmE (AB3N60_05000): large subunit ribosomal protein L31 [K02909]
rpmF (AB3N60_13180): large subunit ribosomal protein L32 [K02911]
rpmG (AB3N60_18500): large subunit ribosomal protein L33 [K02913]
rpmH (AB3N60_01445): large subunit ribosomal protein L34 [K02914]
rpmI (AB3N60_12185): large subunit ribosomal protein L35 [K02916]
rpmJ (AB3N60_09640): large subunit ribosomal protein L36 [K02919]
rplE (AB3N60_09695): large subunit ribosomal protein L5 [K02931]
rplL (AB3N60_09795): large subunit ribosomal protein L7/L12 [K02935]
rplI (AB3N60_10490): large subunit ribosomal protein L9 [K02939]
rpsK (AB3N60_09630): small subunit ribosomal protein S11 [K02948]
rpsL (AB3N60_09780): small subunit ribosomal protein S12 [K02950]
rpsM (AB3N60_09635): small subunit ribosomal protein S13 [K02952]
rpsO (AB3N60_07525): small subunit ribosomal protein S15 [K02956]
rpsP (AB3N60_08225): small subunit ribosomal protein S16 [K02959]
rpsQ (AB3N60_09710): small subunit ribosomal protein S17 [K02961]
rpsR (AB3N60_10495): small subunit ribosomal protein S18 [K02963]
rpsS (AB3N60_09735): small subunit ribosomal protein S19 [K02965]
rpsB (AB3N60_13305): small subunit ribosomal protein S2 [K02967]
rpsU (AB3N60_07720): small subunit ribosomal protein S21 [K02970]
rpsC (AB3N60_09725): small subunit ribosomal protein S3 [K02982]
rpsD (AB3N60_09625): small subunit ribosomal protein S4 [K02986]
rpsE (AB3N60_09670): small subunit ribosomal protein S5 [K02988]
rpsF (AB3N60_10505): small subunit ribosomal protein S6 [K02990]
rpsG (AB3N60_09775): small subunit ribosomal protein S7 [K02992]
rpsH (AB3N60_09685): small subunit ribosomal protein S8 [K02994]
rpsI (AB3N60_06800): small subunit ribosomal protein S9 [K02996]
